# RNA biosynthesis > transcriptional regulation > transcription factor (PLATZ)

Organism: Medicago truncatula
Source: MapMan bin assignment (PLAZA 5.0)

Genes assigned to this bin (21):
Medtr5g007230, Medtr2g084525, Medtr1g032880, Medtr2g084495, Medtr5g030130, Medtr2g060500, Medtr2g060540, Medtr8g097310, Medtr2g083710, Medtr4g078170, Medtr8g066820, Medtr7g102790, Medtr2g036170, Medtr8g105930, Medtr2g055210, Medtr4g094680, Medtr2g083720, Medtr1g062160, Medtr2g084510, Medtr4g116300, Medtr5g077740

Identifier: 15.5.41
Parent bin: RNA biosynthesis > transcriptional regulation
